# Phytohormone action > auxin > transport > polar auxin transport

Organism: Zea mays
Source: MapMan bin assignment (PLAZA 5.0)

Phytohormone action > auxin > transport > polar auxin transport > auxin transporter (PIN) (11):
LOC100191787, LOC100273056, LOC100285745, LOC100381964, LOC100383548, LOC103627718, LOC103637824, LOC103638021, LOC103654258, LOC109942375, Zm00001eb036380

Phytohormone action > auxin > transport > polar auxin transport > regulatory kinase (PINOID) (2):
- LOC100125650 (barren inflorescence 2)
- LOC100273930 (uncharacterized LOC100273930)

Phytohormone action > auxin > transport > polar auxin transport > regulatory protein (BIG) (1):
- LOC103633920 (auxin transport protein BIG)

Identifier: 11.2.4.1
Parent bin: Phytohormone action > auxin > transport
Child terms with annotated genes: Phytohormone action > auxin > transport > polar auxin transport > auxin transporter (PIN) (11); Phytohormone action > auxin > transport > polar auxin transport > regulatory kinase (PINOID) (2); Phytohormone action > auxin > transport > polar auxin transport > regulatory protein (BIG) (1)
